Pyridoxine 5'-phosphate biosynthesis in Mycobacterium sherrisii

Class: Cofactor biosynthesis. Proteins placed by automatic annotation (unreviewed entries).

Sub-pathway: pyridoxine 5'-phosphate from D-erythrose 4-phosphate
Step 3 of 5: phosphoserine transaminase (EC 2.6.1.52). Genes: serC (BHQ21_00825, A0A1E3T9N3)
  4-(phosphooxy)-L-threonine + 2-oxoglutarate = (R)-3-hydroxy-2-oxo-4-phosphooxybutanoate + L-glutamate [RHEA:16573]
  O-phospho-L-serine + 2-oxoglutarate = 3-phosphooxypyruvate + L-glutamate [RHEA:14329]
